L-histidine biosynthesis in Corynebacterium phocae

Class: Amino-acid biosynthesis. Proteins placed by automatic annotation (unreviewed entries).

Sub-pathway: L-histidine from 5-phospho-alpha-D-ribose 1-diphosphate
Step 1 of 9: ATP phosphoribosyltransferase (EC 2.4.2.17). Genes: hisG (CPHO_06045, A0A1L7D6T3)
  1-(5-phospho-beta-D-ribosyl)-ATP + diphosphate = 5-phospho-alpha-D-ribose 1-diphosphate + ATP [RHEA:18473]
Step 2 of 9: phosphoribosyl-ATP diphosphatase (EC 3.6.1.31). Genes: hisE (CPHO_06040, A0A1L7D358)
  1-(5-phospho-beta-D-ribosyl)-ATP + H2O = 1-(5-phospho-beta-D-ribosyl)-5'-AMP + diphosphate + H(+) [RHEA:22828]
Step 3 of 9: phosphoribosyl-AMP cyclohydrolase (EC 3.5.4.19); phosphoribosyl-ATP diphosphatase (EC 3.6.1.31). Genes: hisI (CPHO_04510, A0A1L7D2D9)
  1-(5-phospho-beta-D-ribosyl)-5'-AMP + H2O = 1-(5-phospho-beta-D-ribosyl)-5-[(5-phospho-beta-D-ribosylamino)methylideneamino]imidazole-4-carboxamide [RHEA:20049]
  1-(5-phospho-beta-D-ribosyl)-ATP + H2O = 1-(5-phospho-beta-D-ribosyl)-5'-AMP + diphosphate + H(+) [RHEA:22828]
Step 4 of 9: 1-(5-phosphoribosyl)-5-[(5-phosphoribosylamino)methylideneamino]imidazole-4-carboxamide isomerase (EC 5.3.1.16). Genes: hisA (CPHO_04495, A0A1L7D2Q7)
  1-(5-phospho-beta-D-ribosyl)-5-[(5-phospho-beta-D-ribosylamino)methylideneamino]imidazole-4-carboxamide = 5-[(5-phospho-1-deoxy-D-ribulos-1-ylimino)methylamino]-1-(5-phospho-beta-D-ribosyl)imidazole-4-carboxamide [RHEA:15469]
Step 5 of 9: imidazole glycerol-phosphate synthase (EC 4.3.2.10). Genes: hisF (CPHO_04505, A0A1L7D2G7)
  5-[(5-phospho-1-deoxy-D-ribulos-1-ylimino)methylamino]-1-(5-phospho-beta-D-ribosyl)imidazole-4-carboxamide + L-glutamine = D-erythro-1-(imidazol-4-yl)glycerol 3-phosphate + 5-amino-1-(5-phospho-beta-D-ribosyl)imidazole-4-carboxamide + L-glutamate + H(+) [RHEA:24793]
Step 5 of 9: imidazole glycerol-phosphate synthase (EC 4.3.2.10); glutaminase (EC 3.5.1.2). Genes: hisH (CPHO_04490, A0A1L7D2F5)
  5-[(5-phospho-1-deoxy-D-ribulos-1-ylimino)methylamino]-1-(5-phospho-beta-D-ribosyl)imidazole-4-carboxamide + L-glutamine = D-erythro-1-(imidazol-4-yl)glycerol 3-phosphate + 5-amino-1-(5-phospho-beta-D-ribosyl)imidazole-4-carboxamide + L-glutamate + H(+) [RHEA:24793]
  L-glutamine + H2O = L-glutamate + NH4(+) [RHEA:15889]
Step 6 of 9: imidazoleglycerol-phosphate dehydratase (EC 4.2.1.19). Genes: hisB (CPHO_04475, A0A1L7D2D5)
  D-erythro-1-(imidazol-4-yl)glycerol 3-phosphate = 3-(imidazol-4-yl)-2-oxopropyl phosphate + H2O [RHEA:11040]
Step 7 of 9: histidinol-phosphate transaminase (EC 2.6.1.9). Genes: hisC (CPHO_04470, A0A1L7D2G9), hisC (CPHO_12120, A0A1L7D696)
  L-histidinol phosphate + 2-oxoglutarate = 3-(imidazol-4-yl)-2-oxopropyl phosphate + L-glutamate [RHEA:23744]
Step 8 of 9: histidinol-phosphatase (EC 3.1.3.15); inositol-phosphate phosphatase (EC 3.1.3.25). Genes: CPHO_09325 (A0A1L7D4T5)
  L-histidinol phosphate + H2O = L-histidinol + phosphate [RHEA:14465]
  a myo-inositol phosphate + H2O = myo-inositol + phosphate [RHEA:24056]
Step 9 of 9: histidinol dehydrogenase (EC 1.1.1.23). Genes: hisD (CPHO_04465, A0A1L7D282)
  L-histidinol + 2 NAD(+) + H2O = L-histidine + 2 NADH + 3 H(+) [RHEA:20641]
